Gluconeogenesis in Spirochaeta africana DSM 8902

Class: Carbohydrate biosynthesis. Proteins placed by automatic annotation (unreviewed entries).

Member: glucose-6-phosphate isomerase (EC 5.3.1.9). Genes: pgi (Spiaf_0190, H9UFK6)
  alpha-D-glucose 6-phosphate = beta-D-fructose 6-phosphate [RHEA:11816]
Member: triose-phosphate isomerase (EC 5.3.1.1). Genes: tpiA (Spiaf_1631, H9UJJ6)
  D-glyceraldehyde 3-phosphate = dihydroxyacetone phosphate [RHEA:18585]
